L-valine degradation in Pan troglodytes

Class: Amino-acid degradation. Proteins placed by automatic annotation (unreviewed entries).

Member: 3-hydroxyisobutyrate dehydrogenase (EC 1.1.1.31). Genes: HIBADH (H2R5F7)
  3-hydroxy-2-methylpropanoate + NAD(+) = 2-methyl-3-oxopropanoate + NADH + H(+) [RHEA:17681]
Member: 3-hydroxyisobutyryl-CoA hydrolase (EC 3.1.2.4). Genes: HIBCH (H2QJ54), ENSPTRG00000050428.1 (A0A2I3SKR0)
  3-hydroxy-2-methylpropanoyl-CoA + H2O = 3-hydroxy-2-methylpropanoate + CoA + H(+) [RHEA:20888]
Other members. Genes: HIBADH (K7C490), HIBCH (K7D8X6)
